Protein homeostasis > ubiquitin-proteasome system > ubiquitin-fold protein conjugation > ubiquitin conjugation (ubiquitylation) > ubiquitin-fold protein (UBQ)
Micromonas commoda, MapMan bin assignment (PLAZA 5.0)

Identifier: 19.2.2.1.1
Parent bin: Protein homeostasis > ubiquitin-proteasome system > ubiquitin-fold protein conjugation > ubiquitin conjugation (ubiquitylation)

Genes assigned to this bin (1):
- MCO14G319
